A KEGG organism pathway
Organism: Corynebacterium renale (Prokaryotes > Bacteria > Actinomycetota > Corynebacterium)
The steps and any description are KEGG's general ones. This genome's genes are matched to them by orthology.

## Reactions
Propenoyl-CoA <=> 3-Hydroxypropionyl-CoA. 3-Hydroxypropionyl-CoA <=> Propenoyl-CoA + H2O (R03045, EC 4.2.1.17). Catalysed by enoyl-CoA hydratase: echA1 (NCTC7448_01569).
Propanoyl-CoA => (S)-Methylmalonyl-CoA. ATP + Propanoyl-CoA + HCO3- <=> ADP + Orthophosphate + (S)-Methylmalonyl-CoA (R01859, EC 6.4.1.3). Catalysed by acetyl-CoA/propionyl-CoA/long-chain acyl-CoA carboxylase, biotin carboxylase, biotin carboxyl carrier protein: accBC (NCTC7448_01354), cfiB (NCTC7448_01549); propionyl-CoA/long-chain acyl-CoA carboxylase carboxyl transferase subunit: DtsR2 (NCTC7448_01363), dtsR (NCTC7448_01365).
(Z)-But-2-ene-1,2,3-tricarboxylate <=> (2S,3R)-3-Hydroxybutane-1,2,3-tricarboxylate. (2S,3R)-3-Hydroxybutane-1,2,3-tricarboxylate <=> (Z)-But-2-ene-1,2,3-tricarboxylate + H2O (R04425, EC 4.2.1.99). Catalysed by aconitate hydratase A / 2-methylisocitrate dehydratase: Acn (NCTC7448_01941).
Propanoyl phosphate <=> Propanoyl-CoA. Propanoyl-CoA + Orthophosphate <=> Propanoyl phosphate + CoA (R00921, EC 2.3.1.8). Catalysed by phosphate acetyltransferase: eutD (NCTC7448_00490).
2-Oxobutanoate <=> Propanoyl-CoA. 2-Oxobutanoate + CoA <=> Propanoyl-CoA + Formate (R06987, EC 2.3.1.54). Catalysed by formate C-acetyltransferase: pflB (NCTC7448_00155).
Enzyme N6-(dihydrolipoyl)lysine => Enzyme N6-(lipoyl)lysine. Enzyme N6-(dihydrolipoyl)lysine + NAD+ <=> Enzyme N6-(lipoyl)lysine + NADH + H+ (R07618, EC 1.8.1.4). Catalysed by dihydrolipoyl dehydrogenase: lpd (NCTC7448_01101).
Propanoate <=> Propanoyl phosphate. ATP + Propanoate <=> ADP + Propanoyl phosphate (R01353, EC 2.7.2.1). Catalysed by acetate kinase: ackA (NCTC7448_00489).
Acetyl-CoA => Malonyl-CoA. ATP + Acetyl-CoA + HCO3- <=> ADP + Orthophosphate + Malonyl-CoA (R00742, EC 6.4.1.2). Catalysed by acetyl-CoA/propionyl-CoA/long-chain acyl-CoA carboxylase, biotin carboxylase, biotin carboxyl carrier protein: accBC, cfiB.
2-Hydroxybutanoic acid <=> 2-Oxobutanoate. 2-Hydroxybutanoic acid + NAD+ <=> 2-Oxobutanoate + NADH + H+ (R01000, EC 1.1.1.27). Catalysed by L-lactate dehydrogenase: ldh (NCTC7448_00678).

This pathway is Propanoate metabolism - Corynebacterium renale.
KEGG pathway crl00640
Class: Metabolism > Carbohydrate metabolism
